PpGpp biosynthesis in Pelotomaculum propionicicum

Class: Purine metabolism. Proteins placed by automatic annotation (unreviewed entries).

Sub-pathway: ppGpp from GTP
Step 1 of 2: GTP diphosphokinase (EC 2.7.6.5). Genes: relA (Pmgp_03137, A0A4Y7RM98)
  GTP + ATP = guanosine 3'-diphosphate 5'-triphosphate + AMP [RHEA:22088]
